Histidine metabolism - Bifidobacterium pseudolongum
KEGG pathway bpsp00340
Organism: Bifidobacterium pseudolongum (Prokaryotes > Bacteria > Actinomycetota > Bifidobacterium)
Derived from the reference map by orthology, which does not show that the pathway is active here.
Class: Metabolism > Amino acid metabolism

## Histidine biosynthesis, PRPP => histidine (module M00026, partly present)
(1) 5-Phospho-alpha-D-ribose 1-diphosphate <=> 1-(5-Phospho-D-ribosyl)-ATP. 1-(5-Phospho-D-ribosyl)-ATP + Diphosphate <=> ATP + 5-Phospho-alpha-D-ribose 1-diphosphate (R01071, EC 2.4.2.17). Catalysed by ATP phosphoribosyltransferase: AH67_04300.
(2) 1-(5-Phospho-D-ribosyl)-ATP => Phosphoribosyl-AMP. 1-(5-Phospho-D-ribosyl)-ATP + H2O <=> Phosphoribosyl-AMP + Diphosphate (R04035, EC 3.6.1.31). Catalysed by phosphoribosyl-ATP pyrophosphohydrolase: hisE (AH67_04295).
(3) Phosphoribosyl-AMP => 5-(5-Phospho-D-ribosylaminoformimino)-1-(5-phosphoribosyl)-imidazole-4-carboxamide. Phosphoribosyl-AMP + H2O <=> 5-(5-Phospho-D-ribosylaminoformimino)-1-(5-phosphoribosyl)-imidazole-4-carboxamide (R04037, EC 3.5.4.19). Catalysed by phosphoribosyl-AMP cyclohydrolase: AH67_04255.
(4) 5-(5-Phospho-D-ribosylaminoformimino)-1-(5-phosphoribosyl)-imidazole-4-carboxamide <=> N-(5'-Phospho-D-1'-ribulosylformimino)-5-amino-1-(5''-phospho-D-ribosyl)-4-imidazolecarboxamide (R04640, EC 5.3.1.16). Catalysed by phosphoribosyl isomerase A: AH67_06590.
(5) N-(5'-Phospho-D-1'-ribulosylformimino)-5-amino-1-(5''-phospho-D-ribosyl)-4-imidazolecarboxamide => D-erythro-1-(Imidazol-4-yl)glycerol 3-phosphate. N-(5'-Phospho-D-1'-ribulosylformimino)-5-amino-1-(5''-phospho-D-ribosyl)-4-imidazolecarboxamide + L-Glutamine <=> D-erythro-1-(Imidazol-4-yl)glycerol 3-phosphate + 1-(5'-Phosphoribosyl)-5-amino-4-imidazolecarboxamide + L-Glutamate (R04558, EC 4.3.2.10). Catalysed by imidazole glycerol-phosphate synthase subunit HisF: AH67_04250; imidazole glycerol-phosphate synthase subunit HisH: AH67_06595.
(6) D-erythro-1-(Imidazol-4-yl)glycerol 3-phosphate => 3-(Imidazol-4-yl)-2-oxopropyl phosphate. D-erythro-1-(Imidazol-4-yl)glycerol 3-phosphate <=> 3-(Imidazol-4-yl)-2-oxopropyl phosphate + H2O (R03457, EC 4.2.1.19). Catalysed by imidazoleglycerol-phosphate dehydratase: AH67_06605.
(7) 3-(Imidazol-4-yl)-2-oxopropyl phosphate <=> L-Histidinol phosphate. L-Histidinol phosphate + 2-Oxoglutarate <=> 3-(Imidazol-4-yl)-2-oxopropyl phosphate + L-Glutamate (R03243, EC 2.6.1.9). Catalysed by histidinol-phosphate aminotransferase: AH67_06610.
(8) L-Histidinol phosphate => L-Histidinol. Reaction R03013. No gene is listed for this step.
(9) L-Histidinol => L-Histidinal. L-Histidinol + NAD+ <=> L-Histidinal + NADH + H+ (R03012, EC 1.1.1.23). Catalysed by histidinol dehydrogenase: AH67_06615.
(10) L-Histidinal => L-Histidine. L-Histidinal + H2O + NAD+ <=> L-Histidine + NADH + H+ (R01163, EC 1.1.1.23). Catalysed by histidinol dehydrogenase: AH67_06615.
